Tricarboxylic acid cycle in Trichoderma longibrachiatum ATCC 18648

Class: Carbohydrate metabolism. Proteins placed by automatic annotation (unreviewed entries).

Sub-pathway: fumarate from succinate (eukaryal route)
Step 1 of 1: succinate dehydrogenase (EC 1.3.5.1). Genes: M440DRAFT_1405248 (A0A2T4BU06), M440DRAFT_1396760 (A0A2T4CJ36)
  a quinone + succinate = fumarate + a quinol [RHEA:40523]

Not placed at a step:
Other members. Genes: M440DRAFT_1344823 (A0A2T4BP92), M440DRAFT_1406796 (A0A2T4BP93), M440DRAFT_1343721 (A0A2T4BQM4)
